Organism: Anthoceros agrestis
Source: MapMan bin assignment (PLAZA 5.0)

Genes assigned to this bin (1):
- AagrBONN_evm.TU.Sc2ySwM_344.3668

MapMan bin: Protein modification > targeting peptide maturation > mitochondrion > IMP inner mitochondrial membrane signal peptidase heterodimer > component IMP1
Identifier: 18.11.2.1.1
Parent bin: Protein modification > targeting peptide maturation > mitochondrion > IMP inner mitochondrial membrane signal peptidase heterodimer
